Arginine and proline metabolism - Streptomyces cyaneochromogenes
KEGG pathway scya00330
Organism: Streptomyces cyaneochromogenes (Prokaryotes > Bacteria > Actinomycetota > Streptomyces)
The steps and any description are KEGG's general ones. This genome's genes are matched to them by orthology.
Class: Metabolism > Amino acid metabolism

Proline metabolism (module M00972, complete in this genome)
1) L-Ornithine <=> L-Glutamate 5-semialdehyde. L-Ornithine + 2-Oxoglutarate <=> L-Glutamate 5-semialdehyde + L-Glutamate (R00667, EC 2.6.1.13). Catalysed by ornithine--oxo-acid transaminase: rocD (EJ357_06635), rocD (EJ357_28595), EJ357_40590.
2) L-Glutamate 5-semialdehyde <=> (S)-1-Pyrroline-5-carboxylate. L-Glutamate 5-semialdehyde <=> (S)-1-Pyrroline-5-carboxylate + H2O (R03314). Non-enzymatic.
3) (S)-1-Pyrroline-5-carboxylate <=> L-Proline. L-Proline + NAD+ <=> (S)-1-Pyrroline-5-carboxylate + NADH + H+ (R01248, EC 1.5.1.2). Catalysed by pyrroline-5-carboxylate reductase: proC (EJ357_26380). Alternatively: L-Proline + NADP+ <=> (S)-1-Pyrroline-5-carboxylate + NADPH + H+ (R01251, EC 1.5.1.2). Catalysed by pyrroline-5-carboxylate reductase: proC.
4) L-Proline => (S)-1-Pyrroline-5-carboxylate. L-Proline + Quinone <=> (S)-1-Pyrroline-5-carboxylate + Hydroquinone (R01253, EC 1.5.5.2). Catalysed by proline dehydrogenase: EJ357_32515.

Proline biosynthesis, glutamate => proline (module M00015, complete in this genome)
1) L-Glutamate => L-Glutamyl 5-phosphate. ATP + L-Glutamate <=> ADP + L-Glutamyl 5-phosphate (R00239, EC 2.7.2.11). Catalysed by glutamate 5-kinase: EJ357_15510.
2) L-Glutamyl 5-phosphate => L-Glutamate 5-semialdehyde. L-Glutamate 5-semialdehyde + Orthophosphate + NADP+ <=> L-Glutamyl 5-phosphate + NADPH + H+ (R03313, EC 1.2.1.41). Catalysed by glutamate-5-semialdehyde dehydrogenase: EJ357_15500.
3) L-Glutamate 5-semialdehyde <=> (S)-1-Pyrroline-5-carboxylate. L-Glutamate 5-semialdehyde <=> (S)-1-Pyrroline-5-carboxylate + H2O (R03314). Non-enzymatic.
4) (S)-1-Pyrroline-5-carboxylate <=> L-Proline. Reaction R01251 (proC), as in step 3 of module M00972.

GABA biosynthesis, eukaryotes, putrescine => GABA (module M00135, complete in this genome)
1) Putrescine => N-Acetylputrescine. Reaction R01156. No gene is listed for this step.
2) N-Acetylputrescine => N4-Acetylaminobutanal. N-Acetylputrescine + H2O + Oxygen <=> N4-Acetylaminobutanal + Ammonia + Hydrogen peroxide (R04025, EC 1.4.3.4). Catalysed by monoamine oxidase: EJ357_03165, EJ357_19975, EJ357_38165, EJ357_38210, EJ357_36920.
3) N4-Acetylaminobutanal => 4-Acetamidobutanoate. N4-Acetylaminobutanal + NAD+ + H2O <=> 4-Acetamidobutanoate + NADH + H+ (R05050, EC 1.2.1.3). Catalysed by aldehyde dehydrogenase (NAD+): EJ357_09675, EJ357_13645, EJ357_25995, EJ357_29095, EJ357_38230, EJ357_45735, EJ357_46145.
4) 4-Acetamidobutanoate => 4-Aminobutanoate. Reaction R01987. No gene is listed for this step.

Polyamine biosynthesis, arginine => ornithine => putrescine (module M00134, partly present)
1) L-Arginine => L-Ornithine. L-Arginine + H2O <=> L-Ornithine + Urea (R00551, EC 3.5.3.1). Catalysed by arginase: EJ357_38865, EJ357_45130. Alternatively: L-Arginine + 2 H2O <=> L-Ornithine + CO2 + 2 Ammonia (R13308, EC 3.5.3.27). Catalysed by arginine dihydrolase: EJ357_06630.
2) L-Ornithine => Putrescine. Reaction R00670. No gene is listed for this step.

Polyamine biosynthesis, arginine => agmatine => putrescine => spermidine (module M00133, partly present)
1) L-Arginine => Agmatine. L-Arginine <=> Agmatine + CO2 (R00566, EC 4.1.1.19). Catalysed by arginine decarboxylase: EJ357_24185.
2) Agmatine => Putrescine. Reaction R01157. No gene is listed for this step.
3) New starting compound: S-Adenosyl-L-methionine => S-Adenosylmethioninamine. Reaction R00178. No gene is listed for this step.
4) S-Adenosylmethioninamine + Putrescine => Spermidine. S-Adenosylmethioninamine + Putrescine <=> 5'-Methylthioadenosine + Spermidine (R01920, EC 2.5.1.16). Catalysed by spermidine synthase: EJ357_25255.

Further reactions
gamma-Glutamyl-gamma-aminobutyraldehyde => 4-(L-gamma-Glutamylamino)butanoate. gamma-Glutamyl-gamma-aminobutyraldehyde + NAD+ + H2O <=> 4-(L-gamma-Glutamylamino)butanoate + NADH + H+ (R07417, EC 1.2.1.99). Catalysed by 4-(gamma-glutamylamino)butanal dehydrogenase: EJ357_37755, EJ357_46080.
gamma-Glutamyl-gamma-aminobutyraldehyde => 4-(L-gamma-Glutamylamino)butanoate. gamma-Glutamyl-gamma-aminobutyraldehyde + NADP+ + H2O <=> 4-(L-gamma-Glutamylamino)butanoate + NADPH + H+ (R07418, EC 1.2.1.99). Catalysed by 4-(gamma-glutamylamino)butanal dehydrogenase: EJ357_37755, EJ357_46080.
L-Glutamate 5-semialdehyde => L-Glutamate. L-Glutamate 5-semialdehyde + NADP+ + H2O <=> L-Glutamate + NADPH + H+ (R13148, EC 1.2.1.88). Catalysed by 1-pyrroline-5-carboxylate dehydrogenase: pruA (EJ357_32520).
4-Guanidinobutanamide => 4-Guanidinobutanoate. 4-Guanidinobutanamide + H2O <=> 4-Guanidinobutanoate + Ammonia (R03180, EC 3.5.1.4). Catalysed by amidase: EJ357_04475, EJ357_04860, EJ357_27280, EJ357_39500.
Agmatine => N-Carbamoylputrescine. Agmatine + H2O <=> N-Carbamoylputrescine + Ammonia (R01416, EC 3.5.3.12). Catalysed by agmatine deiminase: EJ357_32580.
4-Aminobutyraldehyde => 4-Aminobutanoate. 4-Aminobutyraldehyde + NADP+ + H2O <=> 4-Aminobutanoate + NADPH + H+ (R01986, EC 1.2.1.3). Catalysed by aldehyde dehydrogenase (NAD+): EJ357_09675, EJ357_13645, EJ357_25995, EJ357_29095, EJ357_38230, EJ357_45735, EJ357_46145.
4-Aminobutyraldehyde => 4-Aminobutanoate. 4-Aminobutyraldehyde + NAD+ + H2O <=> 4-Aminobutanoate + NADH + H+ (R02549, EC 1.2.1.3). Catalysed by aldehyde dehydrogenase (NAD+): EJ357_09675, EJ357_13645, EJ357_25995, EJ357_29095, EJ357_38230, EJ357_45735, EJ357_46145.
Putrescine => N-Acetylputrescine. Acetyl-CoA + Putrescine <=> CoA + N-Acetylputrescine (R01154, EC 2.3.1.57). Catalysed by diamine N-acetyltransferase: EJ357_20745, EJ357_31465.
Creatinine => N-Methylhydantoin. Creatinine + H2O <=> N-Methylhydantoin + Ammonia (R02922, EC 3.5.4.21). Catalysed by cytosine/creatinine deaminase: EJ357_27460; cytosine/creatinine deaminase: EJ357_26845.
L-Glutamate 5-semialdehyde => L-Glutamate. L-Glutamate 5-semialdehyde + NAD+ + H2O <=> L-Glutamate + NADH + H+ (R00245, EC 1.2.1.88). Catalysed by 1-pyrroline-5-carboxylate dehydrogenase: pruA.
(S)-1-Pyrroline-5-carboxylate => L-Glutamate. (S)-1-Pyrroline-5-carboxylate + NAD+ + 2 H2O <=> L-Glutamate + NADH + H+ (R00707, EC 1.2.1.88). Catalysed by 1-pyrroline-5-carboxylate dehydrogenase: pruA.
L-1-Pyrroline-3-hydroxy-5-carboxylate => Hydroxyproline. Hydroxyproline + NAD+ <=> L-1-Pyrroline-3-hydroxy-5-carboxylate + NADH + H+ (R03291, EC 1.5.1.2). Catalysed by pyrroline-5-carboxylate reductase: proC.
L-1-Pyrroline-3-hydroxy-5-carboxylate => Hydroxyproline. Hydroxyproline + NADP+ <=> L-1-Pyrroline-3-hydroxy-5-carboxylate + NADPH + H+ (R03293, EC 1.5.1.2). Catalysed by pyrroline-5-carboxylate reductase: proC.
L-4-Hydroxyglutamate semialdehyde => L-erythro-4-Hydroxyglutamate. L-erythro-4-Hydroxyglutamate + NADH + H+ <=> L-4-Hydroxyglutamate semialdehyde + NAD+ + H2O (R05051, EC 1.2.1.88). Catalysed by 1-pyrroline-5-carboxylate dehydrogenase: pruA.
L-erythro-4-Hydroxyglutamate => (4R)-4-Hydroxy-2-oxoglutarate. L-erythro-4-Hydroxyglutamate + 2-Oxoglutarate <=> (4R)-4-Hydroxy-2-oxoglutarate + L-Glutamate (R05052, EC 2.6.1.1). Catalysed by aspartate aminotransferase: EJ357_27525.
L-1-Pyrroline-3-hydroxy-5-carboxylate => L-erythro-4-Hydroxyglutamate. L-1-Pyrroline-3-hydroxy-5-carboxylate + NAD+ + 2 H2O <=> L-erythro-4-Hydroxyglutamate + NADH + H+ (R04444, EC 1.2.1.88). Catalysed by 1-pyrroline-5-carboxylate dehydrogenase: pruA.
L-1-Pyrroline-3-hydroxy-5-carboxylate => L-erythro-4-Hydroxyglutamate. L-1-Pyrroline-3-hydroxy-5-carboxylate + NADP+ + 2 H2O <=> L-erythro-4-Hydroxyglutamate + NADPH + H+ (R04445, EC 1.2.1.88). Catalysed by 1-pyrroline-5-carboxylate dehydrogenase: pruA.
L-Proline <=> D-Proline (R01255, EC 5.1.1.4). Catalysed by proline racemase: EJ357_40025.
Peptide => L-Proline. Peptide + H2O <=> L-Proline + Peptide (R00135, EC 3.4.11.5). Catalysed by proline iminopeptidase: pip (EJ357_11630).

Other genes on the map
speB (EJ357_16730): agmatinase [K25365; EC 3.5.3.7, 3.5.3.10]

Modules complete in this genome
GABA biosynthesis, eukaryotes, putrescine => GABA (M00135)
Proline biosynthesis, glutamate => proline (M00015)
Proline degradation, proline => glutamate (M00970)
Proline metabolism (M00972)
